Protein biosynthesis > ribosome biogenesis > small ribosomal subunit (SSU) > SSU proteome > component RPS27
Lactuca sativa, MapMan bin assignment (PLAZA 5.0)

Identifier: 17.1.3.1.28
Parent bin: Protein biosynthesis > ribosome biogenesis > small ribosomal subunit (SSU) > SSU proteome

Genes assigned to this bin (6):
- Lsat_1_v5_gn_3_33000
- Lsat_1_v5_gn_1_44501
- Lsat_1_v5_gn_5_6460
- Lsat_1_v5_gn_7_94561
- Lsat_1_v5_gn_8_83181
- Lsat_1_v5_gn_5_190500
